Penicillin and cephalosporin biosynthesis - Flavisolibacter ginsenosidimutans
KEGG pathway fgg00311
Organism: Flavisolibacter ginsenosidimutans (Prokaryotes > Bacteria > Bacteroidota > Flavisolibacter)
Genes are placed on KEGG's reference pathway by orthology. The organism may not use every step.
Class: Metabolism > Biosynthesis of other secondary metabolites

Penicillins (Penams) and cephalosporins (cephems) are beta-lactam antibiotics containing 6-aminopenicillanate (6-APA) and 7-aminocephalosporanate (7-ACA) nuclei, respectively. 6-APA and 7-ACA are key intermediates for a variety of semisynthetic penicillin and cephalosporin derivatives. Penicillins are produced only by fungi, while cephalosporins (including cephamycins) are produced by fungi and bacteria. Both antibiotics are synthesized from L-2-aminoadipate, L-cysteine and L-valine through a common pathway. It starts with the condensation of these three amino acids by the non-ribosomal peptide synthetase to form the tripeptide delta-(L-2-aminoadipyl)-L-cysteinyl-D-valine (ACV). The linear ACV tripeptide is then converted to bicyclic isopenicillin N by isopenicillin N synthase, in which the beta-lactam ring is formed. Isopenicillin N is the branch point of penicillin and cephalosporin pathways.

Reactions:
* Cephalosporin C => Deacetylcephalosporin C. Cephalosporin C + H2O <=> Deacetylcephalosporin C + Acetate (R03062, EC 3.1.1.41). Catalysed by cephalosporin-C deacetylase: FSB75_00225, FSB75_10490.
* Penicillin => 6-Aminopenicillanate. Penicillin + H2O <=> Carboxylate + 6-Aminopenicillanate (R02170, EC 3.5.1.11). Catalysed by penicillin G amidase: FSB75_02500.
